Organism: Aestuariispira insulae. Proteins placed by automatic annotation (unreviewed entries).

Sub-pathway: (S)-malate from isocitrate
Step 2 of 2: malate synthase (EC 2.3.3.9). Genes: glcB (DFP90_101127, A0A3D9HV77)
  glyoxylate + acetyl-CoA + H2O = (S)-malate + CoA + H(+) [RHEA:18181]

Pathway: glyoxylate cycle (carbohydrate metabolism) in Aestuariispira insulae.
